Vesicle trafficking > post-Golgi trafficking > target membrane fusion > regulation
Micromonas commoda, MapMan bin assignment (PLAZA 5.0)

Identifier: 22.3.5.2
Parent bin: Vesicle trafficking > post-Golgi trafficking > target membrane fusion
Child terms with annotated genes: Vesicle trafficking > post-Golgi trafficking > target membrane fusion > regulation > regulatory protein (VPS45) (1); Vesicle trafficking > post-Golgi trafficking > target membrane fusion > regulation > regulatory ATPase (NSF/SEC18) (2); Vesicle trafficking > post-Golgi trafficking > target membrane fusion > regulation > regulatory protein (alpha-SNAP/SEC17) (1)

Vesicle trafficking > post-Golgi trafficking > target membrane fusion > regulation > regulatory protein (VPS45) (1):
MCO01G317

Vesicle trafficking > post-Golgi trafficking > target membrane fusion > regulation > regulatory ATPase (NSF/SEC18) (2):
- MCO11G618
- MCO11G655

Vesicle trafficking > post-Golgi trafficking > target membrane fusion > regulation > regulatory protein (alpha-SNAP/SEC17) (1):
MCO04G480
